Organism: Punica granatum
Source: MapMan bin assignment (PLAZA 5.0)

Polypeptide (8):
PGR119G2456 PGR119G1246 PGR119G2183 PGR119G0431 PGR102G0519 PGR102G0365 PGR042G3431 PGR083G2212

MapMan bin: Phytohormone action > signalling peptides > NCRP (non-cysteine-rich-peptide) category > DVL/ROT-peptide activity
Identifier: 11.10.1.6
Parent bin: Phytohormone action > signalling peptides > NCRP (non-cysteine-rich-peptide) category
Child terms with annotated genes: Phytohormone action > signalling peptides > NCRP (non-cysteine-rich-peptide) category > DVL/ROT-peptide activity > DVL/RTFL-precursor polypeptide (8)
